Organism: Zea mays
Source: MapMan bin assignment (PLAZA 5.0)

Genes assigned to this bin (2):
- LOC542031 (uncharacterized LOC542031)
- LOC542677 (uncharacterized LOC542677)

MapMan bin: RNA biosynthesis > RNA polymerase II-dependent transcription > transcription co-activation > SAGA complex > HAT histone acetyltransferase module > component ADA2
Identifier: 15.3.4.3.1.2
Parent bin: RNA biosynthesis > RNA polymerase II-dependent transcription > transcription co-activation > SAGA complex > HAT histone acetyltransferase module
